Lj6g3v1694970 targets
Lotus japonicus, PlantRegMap

Method: promoter scan with the factor's binding motif, no further support

Genes with the motif in their promoter (772):
Lj0g3v0000579, Lj0g3v0000589, Lj0g3v0003469, Lj0g3v0004039, Lj0g3v0007979, Lj0g3v0008299, Lj0g3v0009059, Lj0g3v0009899, Lj0g3v0010229, Lj0g3v0010679, Lj0g3v0012649, Lj0g3v0012799, Lj0g3v0013509, Lj0g3v0014379, Lj0g3v0016939, Lj0g3v0016969, Lj0g3v0017719, Lj0g3v0017949, Lj0g3v0018819, Lj0g3v0019829, Lj0g3v0020939, Lj0g3v0022179, Lj0g3v0023339, Lj0g3v0024219, Lj0g3v0024849,
Lj0g3v0024869, Lj0g3v0024879, Lj0g3v0024899, Lj0g3v0032279, Lj0g3v0032629, Lj0g3v0032639, Lj0g3v0034529, Lj0g3v0036379, Lj0g3v0036389, Lj0g3v0036399, Lj0g3v0036559, Lj0g3v0036629, Lj0g3v0039779, Lj0g3v0042669, Lj0g3v0043029, Lj0g3v0043839, Lj0g3v0044129, Lj0g3v0045419, Lj0g3v0047909, Lj0g3v0048579, Lj0g3v0048929, Lj0g3v0049239, Lj0g3v0049499, Lj0g3v0050159, Lj0g3v0050309,
Lj0g3v0050599, Lj0g3v0050839, Lj0g3v0050859, Lj0g3v0050959, Lj0g3v0056279, Lj0g3v0056289, Lj0g3v0057609, Lj0g3v0057649, Lj0g3v0057779, Lj0g3v0057789, Lj0g3v0059639, Lj0g3v0059989, Lj0g3v0060019, Lj0g3v0060349, Lj0g3v0064269, Lj0g3v0064419, Lj0g3v0066129, Lj0g3v0067139, Lj0g3v0067209, Lj0g3v0070419, Lj0g3v0070729, Lj0g3v0071819, Lj0g3v0071909, Lj0g3v0072009, Lj0g3v0072259,
Lj0g3v0074249, Lj0g3v0075699, Lj0g3v0076799, Lj0g3v0078179, Lj0g3v0078589, Lj0g3v0084469, Lj0g3v0089639, Lj0g3v0090629, Lj0g3v0090929, Lj0g3v0094069, Lj0g3v0094079, Lj0g3v0094579, Lj0g3v0097159, Lj0g3v0097719, Lj0g3v0099679, Lj0g3v0101109, Lj0g3v0101179, Lj0g3v0102269, Lj0g3v0102569, Lj0g3v0102959, Lj0g3v0102969, Lj0g3v0103559, Lj0g3v0106209, Lj0g3v0107019, Lj0g3v0107029,
Lj0g3v0108309, Lj0g3v0108629, Lj0g3v0109279, Lj0g3v0109499, Lj0g3v0111349, Lj0g3v0111779, Lj0g3v0112119, Lj0g3v0112389, Lj0g3v0113719, Lj0g3v0115089, Lj0g3v0116379, Lj0g3v0117499, Lj0g3v0118889, Lj0g3v0119569, Lj0g3v0120209, Lj0g3v0120419, Lj0g3v0120779, Lj0g3v0121929, Lj0g3v0122179, Lj0g3v0122189, Lj0g3v0122509, Lj0g3v0124809, Lj0g3v0126289, Lj0g3v0127959, Lj0g3v0129119,
Lj0g3v0129829, Lj0g3v0131899, Lj0g3v0133849, Lj0g3v0135399, Lj0g3v0136869, Lj0g3v0138809, Lj0g3v0141459, Lj0g3v0143329, Lj0g3v0145129, Lj0g3v0145139, Lj0g3v0147149, Lj0g3v0147799, Lj0g3v0148409, Lj0g3v0148879, Lj0g3v0150409, Lj0g3v0151379, Lj0g3v0151549, Lj0g3v0153469, Lj0g3v0154609, Lj0g3v0154879, Lj0g3v0155249, Lj0g3v0155299, Lj0g3v0155389, Lj0g3v0156919, Lj0g3v0158709,
Lj0g3v0163339, Lj0g3v0163779, Lj0g3v0165039, Lj0g3v0170729, Lj0g3v0172469, Lj0g3v0172509, Lj0g3v0173299, Lj0g3v0173899, Lj0g3v0174309, Lj0g3v0179119, Lj0g3v0179219, Lj0g3v0179259, Lj0g3v0179759, Lj0g3v0181589, Lj0g3v0182249, Lj0g3v0184879, Lj0g3v0185209, Lj0g3v0186199, Lj0g3v0188969, Lj0g3v0191829, Lj0g3v0192279, Lj0g3v0192329, Lj0g3v0193539, Lj0g3v0194169, Lj0g3v0194329,
Lj0g3v0196529, Lj0g3v0196539, Lj0g3v0198229, Lj0g3v0198409, Lj0g3v0198419, Lj0g3v0198429, Lj0g3v0198559, Lj0g3v0199199, Lj0g3v0199519, Lj0g3v0199969, Lj0g3v0200289, Lj0g3v0201639, Lj0g3v0201799, Lj0g3v0201999, Lj0g3v0202469, Lj0g3v0203779, Lj0g3v0204449, Lj0g3v0204709, Lj0g3v0205969, Lj0g3v0206619, Lj0g3v0206629, Lj0g3v0207479, Lj0g3v0210109, Lj0g3v0210119, Lj0g3v0212119,
Lj0g3v0215749, Lj0g3v0217949, Lj0g3v0218109, Lj0g3v0218119, Lj0g3v0218379, Lj0g3v0221149, Lj0g3v0222289, Lj0g3v0223359, Lj0g3v0224149, Lj0g3v0225789, Lj0g3v0226249, Lj0g3v0227589, Lj0g3v0228329, Lj0g3v0234529, Lj0g3v0235939, Lj0g3v0239289, Lj0g3v0241149, Lj0g3v0241319, Lj0g3v0241549, Lj0g3v0244539, Lj0g3v0244549, Lj0g3v0246309, Lj0g3v0247109, Lj0g3v0250019, Lj0g3v0250879,
Lj0g3v0253859, Lj0g3v0255569, Lj0g3v0256449, Lj0g3v0256509, Lj0g3v0257149, Lj0g3v0259779, Lj0g3v0264499, Lj0g3v0264829, Lj0g3v0265079, Lj0g3v0265089, Lj0g3v0265149, Lj0g3v0267549, Lj0g3v0268389, Lj0g3v0270299, Lj0g3v0271769, Lj0g3v0273049, Lj0g3v0273489, Lj0g3v0277579, Lj0g3v0277959, Lj0g3v0278979, Lj0g3v0281739, Lj0g3v0281999, Lj0g3v0282729, Lj0g3v0284159, Lj0g3v0286179,
Lj0g3v0287759, Lj1g3v0095330, Lj1g3v0098400, Lj1g3v0114270, Lj1g3v0116650, Lj1g3v0178870, Lj1g3v0244490, Lj1g3v0244700, Lj1g3v0244730, Lj1g3v0246790, Lj1g3v0246810, Lj1g3v0261670, Lj1g3v0261690, Lj1g3v0294700, Lj1g3v0295830, Lj1g3v0295840, Lj1g3v0318030, Lj1g3v0329880, Lj1g3v0385410, Lj1g3v0414760, Lj1g3v0426620, Lj1g3v0426630, Lj1g3v0426730, Lj1g3v0489000, Lj1g3v0489020,
Lj1g3v0491040, Lj1g3v0526700, Lj1g3v0569360, Lj1g3v0569370, Lj1g3v0579580, Lj1g3v0606210, Lj1g3v0606220, Lj1g3v0651940, Lj1g3v0786220, Lj1g3v0813950, Lj1g3v0885540, Lj1g3v0913140, Lj1g3v0984270, Lj1g3v1079110, Lj1g3v1079480, Lj1g3v1079490, Lj1g3v1091470, Lj1g3v1091480, Lj1g3v1136230, Lj1g3v1147450, Lj1g3v1219090, Lj1g3v1290520, Lj1g3v1290530, Lj1g3v1303690, Lj1g3v1329370,
Lj1g3v1362020, Lj1g3v1363170, Lj1g3v1380860, Lj1g3v1380970, Lj1g3v1385150, Lj1g3v1386650, Lj1g3v1441370, Lj1g3v1454070, Lj1g3v1513760, Lj1g3v1599130, Lj1g3v1638720, Lj1g3v1638760, Lj1g3v1731270, Lj1g3v1785840, Lj1g3v1786060, Lj1g3v1786070, Lj1g3v1786290, Lj1g3v1787780, Lj1g3v1787900, Lj1g3v1788250, Lj1g3v2035270, Lj1g3v2066520, Lj1g3v2096100, Lj1g3v2126170, Lj1g3v2139520,
Lj1g3v2140790, Lj1g3v2141120, Lj1g3v2173040, Lj1g3v2251590, Lj1g3v2279490, Lj1g3v2280650, Lj1g3v2281700, Lj1g3v2294830, Lj1g3v2404340, Lj1g3v2416580, Lj1g3v2512670, Lj1g3v2536120, Lj1g3v2536140, Lj1g3v2546290, Lj1g3v2596950, Lj1g3v2809190, Lj1g3v2839210, Lj1g3v2883910, Lj1g3v2921620, Lj1g3v2921630, Lj1g3v2923020, Lj1g3v2953700, Lj1g3v3041520, Lj1g3v3074090, Lj1g3v3172200,
Lj1g3v3221300, Lj1g3v3268830, Lj1g3v3268840, Lj1g3v3314180, Lj1g3v3354460, Lj1g3v3385800, Lj1g3v3391140, Lj1g3v3441500, Lj1g3v3596010, Lj1g3v3668820, Lj1g3v3668830, Lj1g3v3716480, Lj1g3v3764970, Lj1g3v3834330, Lj1g3v3892090, Lj1g3v3903110, Lj1g3v3917940, Lj1g3v3975630, Lj1g3v4107140, Lj1g3v4251220, Lj1g3v4288990, Lj1g3v4314280, Lj1g3v4433150, Lj1g3v4446870, Lj1g3v4528680,
Lj1g3v4549060, Lj1g3v4551280, Lj1g3v4690450, Lj1g3v4691740, Lj1g3v4694440, Lj1g3v4718520, Lj1g3v4729140, Lj1g3v4729160, Lj1g3v4807710, Lj1g3v4819920, Lj1g3v4830310, Lj1g3v4831800, Lj1g3v4862920, Lj1g3v4919990, Lj1g3v4920000, Lj1g3v4957760, Lj1g3v4957780, Lj1g3v4957790, Lj1g3v5021210, Lj1g3v5034810, Lj2g3v0039220, Lj2g3v0045120, Lj2g3v0248380, Lj2g3v0250120, Lj2g3v0276630,
Lj2g3v0276640, Lj2g3v0276710, Lj2g3v0286930, Lj2g3v0371750, Lj2g3v0487980, Lj2g3v0609730, Lj2g3v0621250, Lj2g3v0632720, Lj2g3v0635670, Lj2g3v0635920, Lj2g3v0635930, Lj2g3v0636170, Lj2g3v0636270, Lj2g3v0724260, Lj2g3v0740630, Lj2g3v0741700, Lj2g3v0813150, Lj2g3v0813160, Lj2g3v0894320, Lj2g3v0981460, Lj2g3v0981470, Lj2g3v1012780, Lj2g3v1012810, Lj2g3v1022720, Lj2g3v1058270,
Lj2g3v1068930, Lj2g3v1068950, Lj2g3v1069040, Lj2g3v1102970, Lj2g3v1194180, Lj2g3v1196350, Lj2g3v1203410, Lj2g3v1203420, Lj2g3v1238100, Lj2g3v1277500, Lj2g3v1277580, Lj2g3v1280000, Lj2g3v1306300, Lj2g3v1316340, Lj2g3v1454950, Lj2g3v1549760, Lj2g3v1659240, Lj2g3v1659580, Lj2g3v1728790, Lj2g3v1734600, Lj2g3v1734610, Lj2g3v1980730, Lj2g3v1988580, Lj2g3v1988670, Lj2g3v1989160,
Lj2g3v2001440, Lj2g3v2002520, Lj2g3v2017480, Lj2g3v2087910, Lj2g3v2124670, Lj2g3v2125350, Lj2g3v2147220, Lj2g3v2197670, Lj2g3v2256400, Lj2g3v2410330, Lj2g3v2689170, Lj2g3v2795590, Lj2g3v2904920, Lj2g3v2925230, Lj2g3v2972750, Lj2g3v2996090, Lj2g3v2997230, Lj2g3v3106340, Lj2g3v3149230, Lj2g3v3318880, Lj2g3v3319020, Lj2g3v3319030, Lj2g3v3338910, Lj2g3v3339340, Lj3g3v0290460,
Lj3g3v0339000, Lj3g3v0339010, Lj3g3v0381560, Lj3g3v0423800, Lj3g3v0428500, Lj3g3v0429440, Lj3g3v0488350, Lj3g3v0618160, Lj3g3v0684930, Lj3g3v0730080, Lj3g3v0755310, Lj3g3v0755420, Lj3g3v0821470, Lj3g3v0824810, Lj3g3v0850580, Lj3g3v0906970, Lj3g3v0933400, Lj3g3v0937700, Lj3g3v0938170, Lj3g3v0964310, Lj3g3v0965530, Lj3g3v0965650, Lj3g3v0966260, Lj3g3v0966270, Lj3g3v0966360,
Lj3g3v1060150, Lj3g3v1062530, Lj3g3v1101750, Lj3g3v1132460, Lj3g3v1132470, Lj3g3v1132590, Lj3g3v1182350, Lj3g3v1339060, Lj3g3v1403980, Lj3g3v1475780, Lj3g3v1487070, Lj3g3v1507360, Lj3g3v1834200, Lj3g3v1834230, Lj3g3v1855780, Lj3g3v1953410, Lj3g3v2060620, Lj3g3v2060630.3, Lj3g3v2062680, Lj3g3v2316700, Lj3g3v2361120, Lj3g3v2361130, Lj3g3v2390800, Lj3g3v2442020, Lj3g3v2443140,
Lj3g3v2531200, Lj3g3v2575630, Lj3g3v2576690, Lj3g3v2691770, Lj3g3v2807970, Lj3g3v2809760, Lj3g3v2810120, Lj3g3v2848970, Lj3g3v2851250, Lj3g3v2851270, Lj3g3v2851280, Lj3g3v2851300, Lj3g3v2863540, Lj3g3v2887120, Lj3g3v2887160, Lj3g3v2920890, Lj3g3v2948580, Lj3g3v2996080, Lj3g3v3006220, Lj3g3v3006340, Lj3g3v3032060, Lj3g3v3066910, Lj3g3v3188430, Lj3g3v3199770, Lj3g3v3199780,
Lj3g3v3213250, Lj3g3v3237850, Lj3g3v3363120, Lj3g3v3363130, Lj3g3v3374690, Lj3g3v3512400, Lj3g3v3527090, Lj3g3v3527270, Lj3g3v3640080, Lj3g3v3668680, Lj3g3v3735570, Lj3g3v3751970, Lj4g3v0148850, Lj4g3v0153730, Lj4g3v0153850, Lj4g3v0189900, Lj4g3v0244010, Lj4g3v0244020, Lj4g3v0282320, Lj4g3v0282330, Lj4g3v0320510, Lj4g3v0332640, Lj4g3v0335750, Lj4g3v0336710, Lj4g3v0338040,
Lj4g3v0385900, Lj4g3v0445490, Lj4g3v0445610, Lj4g3v0446720, Lj4g3v0450990, Lj4g3v0451020, Lj4g3v0451240, Lj4g3v0473300, Lj4g3v0484700, Lj4g3v0484900, Lj4g3v0485920, Lj4g3v0485930, Lj4g3v0575440, Lj4g3v0631170, Lj4g3v0633320, Lj4g3v0644010, Lj4g3v0654320, Lj4g3v0654650, Lj4g3v0683950, Lj4g3v0816650, Lj4g3v0816670, Lj4g3v0877650, Lj4g3v0880260, Lj4g3v0934550, Lj4g3v1037680,
Lj4g3v1062240, Lj4g3v1086100, Lj4g3v1108080, Lj4g3v1130590, Lj4g3v1202030, Lj4g3v1202210, Lj4g3v1212390, Lj4g3v1212440, Lj4g3v1223790, Lj4g3v1273930, Lj4g3v1329880, Lj4g3v1331700, Lj4g3v1334730, Lj4g3v1345670, Lj4g3v1388360, Lj4g3v1388980, Lj4g3v1388990, Lj4g3v1414210, Lj4g3v1534920, Lj4g3v1560470, Lj4g3v1560480, Lj4g3v1560490, Lj4g3v1614690, Lj4g3v1879160, Lj4g3v1879170,
Lj4g3v1893200, Lj4g3v1894390, Lj4g3v2003020, Lj4g3v2020440, Lj4g3v2121720, Lj4g3v2139530, Lj4g3v2253620, Lj4g3v2294430, Lj4g3v2294440, Lj4g3v2295550, Lj4g3v2406420, Lj4g3v2406430, Lj4g3v2406440, Lj4g3v2490560, Lj4g3v2500600, Lj4g3v2524930, Lj4g3v2593480, Lj4g3v2604060, Lj4g3v2604070, Lj4g3v2754350, Lj4g3v2754360, Lj4g3v2820010, Lj4g3v2825550, Lj4g3v2825560, Lj4g3v2860540,
Lj4g3v2949790, Lj4g3v2962370, Lj4g3v2962380, Lj4g3v3002740, Lj4g3v3015230, Lj4g3v3019470, Lj4g3v3099400, Lj4g3v3113080, Lj4g3v3114080, Lj5g3v0035450, Lj5g3v0085050, Lj5g3v0108380, Lj5g3v0108390, Lj5g3v0242260, Lj5g3v0255540, Lj5g3v0310320, Lj5g3v0358820, Lj5g3v0465970, Lj5g3v0471350, Lj5g3v0473590, Lj5g3v0539910, Lj5g3v0540140, Lj5g3v0550200, Lj5g3v0609940, Lj5g3v0614810,
Lj5g3v0616200, Lj5g3v0626920, Lj5g3v0627050, Lj5g3v0856890, Lj5g3v0875340, Lj5g3v0875770, Lj5g3v0952190, Lj5g3v0962790, Lj5g3v0962840, Lj5g3v0963080, Lj5g3v0998810, Lj5g3v1015110, Lj5g3v1015360, Lj5g3v1062550, Lj5g3v1201280, Lj5g3v1301220, Lj5g3v1360490, Lj5g3v1427680, Lj5g3v1548860, Lj5g3v1696740, Lj5g3v1724900, Lj5g3v1759390, Lj5g3v1794710, Lj5g3v1796810, Lj5g3v1811420,
Lj5g3v1956970, Lj5g3v1959100, Lj5g3v1999190, Lj5g3v2013600, Lj5g3v2027100, Lj5g3v2029470, Lj5g3v2045860, Lj5g3v2165010, Lj5g3v2166290, Lj5g3v2166300, Lj5g3v2179760, Lj5g3v2183810, Lj5g3v2241100, Lj5g3v2297920, Lj5g3v2298170, Lj5g3v2300350, Lj6g3v0003490, Lj6g3v0014520, Lj6g3v0030010, Lj6g3v0062040, Lj6g3v0062050, Lj6g3v0098530, Lj6g3v0204710, Lj6g3v0338480, Lj6g3v0437400,
Lj6g3v0486210, Lj6g3v0575000, Lj6g3v0575020, Lj6g3v0585650, Lj6g3v0647540, Lj6g3v0647550, Lj6g3v0773850, Lj6g3v0773860, Lj6g3v0815910, Lj6g3v0927390, Lj6g3v1008220, Lj6g3v1018290, Lj6g3v1049030, Lj6g3v1077240, Lj6g3v1077330, Lj6g3v1077340, Lj6g3v1077500, Lj6g3v1089100, Lj6g3v1093600, Lj6g3v1139650, Lj6g3v1162830, Lj6g3v1187520, Lj6g3v1188680, Lj6g3v1303010, Lj6g3v1318610,
Lj6g3v1356530, Lj6g3v1444600, Lj6g3v1589740, Lj6g3v1707220, Lj6g3v1732740, Lj6g3v1753270, Lj6g3v1753300, Lj6g3v1880410, Lj6g3v1885540, Lj6g3v1984590, Lj6g3v2017350, Lj6g3v2042970, Lj6g3v2168620, Lj6g3v2206960, Lj6g3v2218850, Lj6g3v2275200, Ljchlorog3v0000450, Ljchlorog3v0013210, Ljchlorog3v0013340, Ljchlorog3v0013360, Ljchlorog3v0013430, Ljmitog3v0000280
